Lysine metabolism in Echinicola vietnamensis DSM 17526
Subsystem of EMBL GEMs Echinicola vietnamensis DSM 17526, a genome-scale metabolic model of Echinicola vietnamensis DSM 17526. It holds 16 reactions and 8 genes.
The model file names no subsystems; reactions are grouped by the subsystem or pathway that their identifiers have in BiGG, VMH, KEGG or MetaCyc, so a group may be only a fragment of its pathway.

1. Lysine oxygenase, EC 1.13.12.2
   L-Lysine + O2 → CO2 + H+ + H2O + 5-Aminopentanamide  (cytosol)

2. APENTAMAH, EC 3.5.1.30
   H2O + 5-Aminopentanamide → 5-Aminopentanoate + Ammonia  (cytosol)
   Genes: WP_015265703.1

3. 5-aminopentanoate:2-oxoglutarate aminotransferase, EC 2.6.1.48
   2-Oxoglutarate + 5-Aminopentanoate ⇌ L-Glutamate + 5-Oxopentanoate  (cytosol)

4. 2 aminoadipate transaminase, EC 2.6.1.39
   L-Glutamate + 2 Oxoadipate ⇌ 2-Oxoglutarate + L 2 Aminoadipate  (cytosol)

5. Glutarate-semialdehyde:NAD+ oxidoreductase, EC 1.2.1.20
   H2O + NAD+ + 5-Oxopentanoate → 2 H+ + NADH + Glutarate  (cytosol)
   Genes: WP_015267483.1 or WP_015267576.1

6. Glutaryl-CoA synthetase, EC 6.2.1.6
   ATP + CoA + Glutarate → ADP + Phosphate + Glutaryl-CoA  (cytosol)
   Genes: WP_015263887.1

7. Glutaryl-CoA dehydrogenase (citosol), EC 1.3.99.7
   FAD + H+ + Glutaryl-CoA → Crotonoyl-CoA + CO2 + FADH2  (cytosol)
   Genes: WP_015266780.1

8. Lysine racemase, EC 5.1.1.9
   L-Lysine ⇌ D-Lysine  (cytosol)

9. D Lysinepyruvate aminotransferase
   Pyruvate + D-Lysine ⇌ D-Alanine + 6-Amino-2-oxohexanoate  (cytosol)

10. PPD2CSPp spontaneous cyclization reaction
   6-Amino-2-oxohexanoate ⇌ H2O + Delta1-Piperideine-2-carboxylate  (cytosol)

11. L PipecolateNADP 2 oxidoreductase, EC 1.5.1.21
   H+ + NADPH + Delta1-Piperideine-2-carboxylate → NADP+ + L-Pipecolate  (cytosol)

12. L Pipecolateoxygen 1 6 oxidoreductase, EC 1.5.3.7
   O2 + L-Pipecolate → H+ + Hydrogen peroxide + 2,3,4,5-Tetrahydropyridine-2-carboxylate  (cytosol)

13. AAPSAS, EC 1.2.1.31, 1.4.1.18
   H+ + H2O + 2,3,4,5-Tetrahydropyridine-2-carboxylate ⇌ L 2 Aminoadipate 6 semialdehyde  (cytosol)

14. L-aminoadipate-semialdehyde dehydrogenase (NADH), EC 1.2.1.31
   H2O + NAD+ + L 2 Aminoadipate 6 semialdehyde → 2 H+ + NADH + L 2 Aminoadipate  (cytosol)
   Genes: WP_015264380.1

15. 2 Oxoadipatelipoamde 2 oxidoreductase decarboxylating and acceptor succinylating, EC 1.2.4.2
   H+ + 2 Oxoadipate + Lipoamide → CO2 + S-Glutaryldihydrolipoamide  (cytosol)
   Genes: WP_015264613.1

16. Glutaryl CoAdihydrolipoamide S succinyltransferase, EC 2.3.1.61
   CoA + S-Glutaryldihydrolipoamide → Dihydrolipoamide + Glutaryl-CoA  (cytosol)
   Genes: WP_015264614.1

Genes: WP_015264380.1, WP_015265703.1, WP_015263887.1, WP_015264614.1, WP_015266780.1, WP_015264613.1, WP_015267483.1, WP_015267576.1